Organism: Callithrix jacchus

Receptors in cell-cell communication lists:
- CD248: listed by ConnectomeDB2025; inferred from the human pair; PMID 28671670
- CD93: listed by ConnectomeDB2025; inferred from the human pair; PMID 28671670, 28912033

Ligand: MMRN2